One subsystem of EMBL GEMs Joostella marina DSM 19592, a genome-scale metabolic model of Joostella marina DSM 19592: 4 reactions and 4 genes.
The model file names no subsystems; reactions are grouped by the subsystem or pathway that their identifiers have in BiGG, VMH, KEGG or MetaCyc, so a group may be only a fragment of its pathway.

1. Methylglyoxal synthase, EC 4.2.3.3
   Dihydroxyacetone phosphate -> Methylglyoxal + Phosphate  (cytosol)
   Genes: WP_008616362.1 (can also be spontaneous)

2. Aldose reductase (methylglyoxal), EC 1.1.1.-
   H+ + Methylglyoxal + Nicotinamide adenine dinucleotide phosphate - reduced -> Acetol + Nicotinamide adenine dinucleotide phosphate  (cytosol)
   Genes: WP_008612819.1

3. Lactoylglutathione lyase, EC 4.4.1.5
   Reduced glutathione + Methylglyoxal -> (R)-S-Lactoylglutathione  (cytosol)
   Genes: WP_008614663.1

4. Hydroxyacylglutathione hydrolase, EC 3.1.2.6
   H2O + (R)-S-Lactoylglutathione -> Reduced glutathione + H+ + D-Lactate  (cytosol)
   Genes: WP_008613290.1

Genes: WP_008612819.1, WP_008613290.1, WP_008614663.1, WP_008616362.1

Subsystem: Methylglyoxal Metabolism